beta-Lactam resistance - Phytobacter diazotrophicus
KEGG pathway pdz01501
Organism: Phytobacter diazotrophicus (Prokaryotes > Bacteria > Enterobacteria > Phytobacter)
The steps and any description are KEGG's general ones. This genome's genes are matched to them by orthology.
Class: Human Diseases > Drug resistance: antimicrobial

The beta-lactam antibiotics are the most widely used group of antibiotics, which exert their effect by interfering with the structural crosslinking of peptidoglycans in bacterial cell walls. Over the past decades, a rapid increase in the number of beta-lactam-resistant clinical isolates is observed. Bacterial resistance to beta-lactam antibiotics can be achieved by any of the following strategies: producing inactivating enzymes called beta-lactamases, altering the beta-lactam targets of penicillin-binding proteins (PBPs), reducing transport of beta-lactams into the periplasmic space via changes in porins, and using the mechanisms for exclusion of beta-lactams by way of efflux pumps. Resistance may result from intrinsic properties of organisms, through gene mutations, and through plasmid- and transposon-specified genes.

## Interactions and regulation (reference wiring, genes placed by orthology)
Key: -> activation, -| inhibition, => induced expression, =| repressed expression, --- binding, -+- dissociation, ..> indirect effect, -/- lost interaction, ... state change.
HHA33_11615 [ompF]/HHA33_18990 [ompF] -> beta-Lactam antibiotics
beta-Lactam antibiotics -| mrcA; mrdA; HHA33_23845 [ftsI]; the complex of HHA33_21890 [acrB]/HHA33_24800 [acrB]/HHA33_13575 [adeB] + acrA/HHA33_24795 [acrA] + tolC group (tolC, HHA33_03660 [oprM], HHA33_14645 [oprM], HHA33_24805 [oprM])
beta-Lactam antibiotics -> ampG; oppA group (oppA, oppB, oppC, oppF, HHA33_14540 [oppA], HHA33_18800 [oppA], HHA33_16210 [oppD]) (indirect effect)
oppA group -> nagZ (indirect effect)
ampG -> nagZ (indirect effect)
HHA33_10225 [ompC] -> beta-Lactam antibiotics
HHA33_13560 [adeS] -> HHA33_13575 [adeB] (indirect effect)
bla -| beta-Lactam antibiotics
HHA33_13565 [adeR] -> HHA33_13575 [adeB] (indirect effect)

## Genes
HHA33_11615: porin [K09476]
HHA33_18990: phosphoporin PhoE [K09476]
HHA33_10225: porin OmpC [K09475]
ampG (HHA33_22180): muropeptide MFS transporter AmpG [K08218]
nagZ (HHA33_12265): beta-N-acetylhexosaminidase [K01207; EC 3.2.1.52]
HHA33_14540: oligopeptide ABC transporter substrate-binding protein OppA [K15580]
oppA (HHA33_16225): oligopeptide ABC transporter substrate-binding protein OppA [K15580]
HHA33_18800: oligopeptide ABC transporter substrate-binding protein OppA [K15580]
oppB (HHA33_16220): oligopeptide ABC transporter permease OppB [K15581]
oppC (HHA33_16215): oligopeptide ABC transporter permease OppC [K15582]
HHA33_16210: ABC transporter ATP-binding protein [K15583]
oppF (HHA33_16205): murein tripeptide/oligopeptide ABC transporter ATP binding protein OppF [K10823]
bla (HHA33_25325): class [K17836; EC 3.5.2.6]
acrA (HHA33_21885): multidrug efflux RND transporter periplasmic adaptor subunit AcrA [K03585]
HHA33_24795: efflux RND transporter periplasmic adaptor subunit [K03585]
HHA33_21890: multidrug efflux RND transporter permease subunit AcrB [K18138]
HHA33_24800: multidrug efflux RND transporter permease subunit [K18138]
HHA33_03660: efflux transporter outer membrane subunit [K18139]
HHA33_14645: efflux transporter outer membrane subunit [K18139]
HHA33_24805: efflux transporter outer membrane subunit [K18139]
HHA33_13560: HAMP domain-containing histidine kinase [K18143; EC 2.7.13.3]
HHA33_13565: response regulator transcription factor [K18144]
HHA33_13575: multidrug efflux RND transporter permease subunit [K18146]
tolC (HHA33_06010): outer membrane channel protein TolC [K12340]
mrcA (HHA33_04200): peptidoglycan glycosyltransferase/peptidoglycan DD-transpeptidase MrcA [K05366; EC 2.4.99.28, 3.4.16.4]
mrdA (HHA33_20460): peptidoglycan DD-transpeptidase MrdA [K05515; EC 3.4.16.4]
HHA33_23845: peptidoglycan glycosyltransferase FtsI [K03587; EC 3.4.16.4]
